L-phenylalanine biosynthesis III (cytosolic, plants)

Organism: Daucus carota subsp. Sativus
Source: CarrotCyc enzyme list, placed on PMN pathways by enzyme name (computationally predicted pathway/genome database)

Steps:
1. H+ + prephenate => 3-phenyl-2-oxopropanoate + H2O + CO2 (EC 4.2.1.51; PREPHENATEDEHYDRAT-RXN)
   enzyme: prephenate dehydratase, encoded by DCAR_008159, DCAR_019764, DCAR_004224
2. L-phenylalanine + 2-oxoglutarate <=> 3-phenyl-2-oxopropanoate + L-glutamate (EC 2.6.1.57; PHEAMINOTRANS-RXN)
   enzyme: aromatic-amino-acid transaminase, encoded by DCAR_011882
   follows step 3
3. L-tyrosine + 3-phenyl-2-oxopropanoate <=> 3-(4-hydroxyphenyl)pyruvate + L-phenylalanine (EC 2.6.1.57; RXN-15200)
   enzyme: x aminotransferase, encoded by DCAR_021258
   follows step 1
4. 3-(4-hydroxyphenyl)pyruvate + dioxygen => CO2 + homogentisate (EC 1.13.11.27; 4-HYDROXYPHENYLPYRUVATE-DIOXYGENASE-RXN)
   enzyme: 4-hydroxyphenylpyruvate dioxygenase, encoded by DCAR_023045

Genes (6): DCAR_008159, DCAR_019764, DCAR_004224, DCAR_011882, DCAR_021258, DCAR_023045

Identifier: PWY-7432
Pathway class: L-phenylalanine Biosynthesis
Evidence in the reference record: computational

Summary (from the reference record of this pathway):
Phenylalanine is one of the three proteinogenic aromatic amino acids produced only in plants and microorganisms which represents a central metabolite to which a major portion (~30%) of the carbon flux from photosynthesis is being directed [PMID 22554242]. Moreover, L-phenylalanine is precursor for a plethora of compounds which have been shown to be involved in plant defense (flavonoids - [PMID 11743081, 22404468]), signaling and protection (isoflavonoids - [PMID 12644640, 20921162]), reproduction (phenylpropanoids and volatiles - [PMID 20035037]) and general plant fitness (e.g. vitamin E - vitamin E biosynthesis (tocopherols); plastoquinone - plastoquinol-9 biosynthesis I; suberin - suberin monomers biosynthesis). The biosynthesis of L-phenylalanine has been known to comprise two major pathways, the pathway in plants via L-arogenate [PMID 20215586, 17726025] and the pathway via 2-oxo-3-phenylpropanoate utilized in microbes [PMID 15753077]. The plant pathway has been claimed to occur exclusively in plastids (reviewed in [PMID 22554242]). However, this all-plastidal paradigm was challenged when a cytosolic aromatic amino acid transaminase (PPY-AT) was detected in Petunia x hybrida which significantly contributed to the cellular L-phenylalanine biosynthesis. The PPY-AT was shown to exhibit an unusual substrate preference for L-tyrosine as amino donor and 2-oxo-3-phenylpropanoate as substrate forming L-phenylalanine and 4-hydroxyphenylpyruvate. Although PPY-AT also could utilize L-glutamate for L-phenylalanine formation the catalytic efficiency was clearly lower. The tyrosine:phenylpyruvate aminotransferase also catalyzed the corresponding reverse reactions with both co-substrates, i.e. 4-hydroxyphenylpyruvate and 2-oxoglutarate, respectively but with considerably less activity. The new cytosolic aromatic amino acid transaminase step was discussed as mediator for the interconnection of L-tyrosine catabolismus and L-phenylalanine anabolismus which will add another level of complexity to L-phenylalanine metabolism in plants [PMID 24270997]. The exactly same forward and reverse reactions were also carried out by a Cucumis melo aromatic amino acid transaminase [PMID 24270997] which had been previously reported to be involved in the formation of L-phenylalanine-derived volatiles in melon [PMID 20065117]. The generated 4-hydroxyphenylpyruvate produced in the forward reaction with 2-oxo-3-phenylpropanoate and L-tyrosine has been proposed to be involved in the formation of homogentisate which in turn for example feeds into vitamin E (tocopherols and tocotrienols) biosynthesis (e.g. vitamin E biosynthesis (tocotrienols)) [PMID 24270997]. The preceding enzymatic step in the pathway converting prephenate to 2-oxo-3-phenylpropanoate catalyzed by prephenyl dehydratase (PDT) remains to be elucidated although the catalytic activity was observed in extracts from Petunia petals [PMID 24270997].
